Organism: Gottfriedia acidiceleris LH14, genome GCF_023115465.1 (Bacilli); 1 of 4 orthologous groups of one pathway present.

- ProC, Pyrroline-5-carboxylate reductase (COG0345; EC 1.5.1.2): MY490_RS04420 (WP_248268155.1, 268 aa), MY490_RS05810 (WP_248268374.1, 271 aa), MY490_RS08220 (WP_248268773.1, 279 aa)
  (1) L-proline + NAD(+) = (S)-1-pyrroline-5-carboxylate + NADH + 2 H(+). (2) L-proline + NADP(+) = (S)-1-pyrroline-5-carboxylate + NADPH + 2 H(+)
Not found in this genome: ProB (COG0263), ProA (COG0014), OCDMu (COG2423)

Pathway or system: Proline biosynthesis.
